A KEGG organism pathway
Organism: Paraneptunicella aestuarii (Prokaryotes > Bacteria > other Gammaproteobacteria > Paraneptunicella)
Projected from a reference pathway through KEGG orthologs, so not all of it need apply to this organism.

## Genes
  mutS (KIH87_14835): DNA mismatch repair protein MutS [K03555]
  mutL (KIH87_00910): DNA mismatch repair endonuclease MutL [K03572]
  mutH (KIH87_15675): DNA mismatch repair endonuclease MutH [K03573]
  uvrD (KIH87_01210): DNA helicase II [K03657; EC 5.6.2.4]
  sbcB (KIH87_10860): exodeoxyribonuclease I [K01141; EC 3.1.11.1]
  xseA (KIH87_03530): exodeoxyribonuclease VII large subunit [K03601; EC 3.1.11.6]
  xseB (KIH87_12505): exodeoxyribonuclease VII small subunit [K03602; EC 3.1.11.6]
  recJ (KIH87_04335): single-stranded-DNA-specific exonuclease RecJ [K07462; EC 3.1.-.-]
  KIH87_01440: single-stranded DNA-binding protein [K03111]
  dnaE (KIH87_05005): DNA polymerase III subunit alpha [K02337; EC 2.7.7.7]
  dnaN (KIH87_00010): DNA polymerase III subunit beta [K02338; EC 2.7.7.7]
  dnaX (KIH87_13755): DNA polymerase III subunit gamma/tau [K02343; EC 2.7.7.7]
  holA (KIH87_06200): DNA polymerase III subunit delta [K02340; EC 2.7.7.7]
  holB (KIH87_08800): DNA polymerase III subunit delta' [K02341; EC 2.7.7.7]
  KIH87_06655: 3'-5' exonuclease [K02342; EC 2.7.7.7]
  dnaQ (KIH87_10820): DNA polymerase III subunit epsilon [K02342; EC 2.7.7.7]
  KIH87_18360: DNA polymerase III subunit chi [K02339; EC 2.7.7.7]
  ligA (KIH87_09335): NAD-dependent DNA ligase LigA [K01972; EC 6.5.1.2]

This pathway is Mismatch repair - Paraneptunicella aestuarii.
KEGG pathway paew03430
Class: Genetic Information Processing > Replication and repair
